L-threonine degradation via oxydo-reductase pathway in Oleiagrimonas soli

Class: Amino-acid degradation. Proteins placed by automatic annotation (unreviewed entries).

Sub-pathway: glycine from L-threonine
Step 1 of 2: L-threonine 3-dehydrogenase (EC 1.1.1.103). Genes: tdh (LF63_0110790, A0A099CUE5)
  L-threonine + NAD(+) = (2S)-2-amino-3-oxobutanoate + NADH + H(+) [RHEA:13161]
Step 2 of 2: glycine C-acetyltransferase (EC 2.3.1.29). Genes: kbl (LF63_0110795, A0A099CUP9)
  glycine + acetyl-CoA = (2S)-2-amino-3-oxobutanoate + CoA [RHEA:20736]
